Organism: Pseudarthrobacter siccitolerans. Proteins placed by automatic annotation (unreviewed entries).

Sub-pathway: L-threonine from L-aspartate
Step 1 of 5: aspartate kinase (EC 2.7.2.4). Genes: lysC (ARTSIC4J27_3620, A0A024H6V2)
  L-aspartate + ATP = 4-phospho-L-aspartate + ADP [RHEA:23776]
Step 2 of 5: aspartate-semialdehyde dehydrogenase (EC 1.2.1.11). Genes: asd (ARTSIC4J27_1192, A0A024H0G0)
  L-aspartate 4-semialdehyde + phosphate + NADP(+) = 4-phospho-L-aspartate + NADPH + H(+) [RHEA:24284]
Step 3 of 5: homoserine dehydrogenase (EC 1.1.1.3). Genes: hom (ARTSIC4J27_1574, A0A024H1L2)
  L-homoserine + NAD(+) = L-aspartate 4-semialdehyde + NADH + H(+) [RHEA:15757]
  L-homoserine + NADP(+) = L-aspartate 4-semialdehyde + NADPH + H(+) [RHEA:15761]
Step 4 of 5: homoserine kinase (EC 2.7.1.39). Genes: thrB (ARTSIC4J27_1576, A0A024H0T8)
  L-homoserine + ATP = O-phospho-L-homoserine + ADP + H(+) [RHEA:13985]
Step 5 of 5: threonine synthase (EC 4.2.3.1). Genes: thrC (ARTSIC4J27_1575, A0A024H170)
  O-phospho-L-homoserine + H2O = L-threonine + phosphate [RHEA:10840]

Pathway: L-threonine biosynthesis (amino-acid biosynthesis) in Pseudarthrobacter siccitolerans.
